MapMan bin: Vesicle trafficking > multi-pathway trafficking regulation > vesicle tethering > RAB5-RAB7-dependent pathway > MON1-CCZ1 RAB7 nucleotide exchange factor complex > component CCZ1
Species: Solanum lycopersicum
Database: MapMan bin assignment (MapMan store resource 539)
Identifier: 22.5.2.5.5.2
Parent bin: Vesicle trafficking > multi-pathway trafficking regulation > vesicle tethering > RAB5-RAB7-dependent pathway > MON1-CCZ1 RAB7 nucleotide exchange factor complex

Genes assigned to this bin (1):
- LOC101252654 (vacuolar fusion protein CCZ1 homolog B)
